Organism: Thiobaca trueperi. Proteins placed by automatic annotation (unreviewed entries).

Sub-pathway: L-histidine from 5-phospho-alpha-D-ribose 1-diphosphate
Step 1 of 9: ATP phosphoribosyltransferase (EC 2.4.2.17). Genes: hisG (EDC35_106173, A0A4R3MXG4)
  1-(5-phospho-beta-D-ribosyl)-ATP + diphosphate = 5-phospho-alpha-D-ribose 1-diphosphate + ATP [RHEA:18473]
Step 2 of 9: phosphoribosyl-ATP diphosphatase (EC 3.6.1.31). Genes: hisE (EDC35_1156, A0A4R3MSI3)
  1-(5-phospho-beta-D-ribosyl)-ATP + H2O = 1-(5-phospho-beta-D-ribosyl)-5'-AMP + diphosphate + H(+) [RHEA:22828]
Step 3 of 9: phosphoribosyl-AMP cyclohydrolase (EC 3.5.4.19); phosphoribosyl-ATP diphosphatase (EC 3.6.1.31). Genes: hisI (EDC35_1155, A0A4R3MRA8)
  1-(5-phospho-beta-D-ribosyl)-5'-AMP + H2O = 1-(5-phospho-beta-D-ribosyl)-5-[(5-phospho-beta-D-ribosylamino)methylideneamino]imidazole-4-carboxamide [RHEA:20049]
  1-(5-phospho-beta-D-ribosyl)-ATP + H2O = 1-(5-phospho-beta-D-ribosyl)-5'-AMP + diphosphate + H(+) [RHEA:22828]
Step 4 of 9: 1-(5-phosphoribosyl)-5-[(5-phosphoribosylamino)methylideneamino]imidazole-4-carboxamide isomerase (EC 5.3.1.16). Genes: hisA (EDC35_1154, A0A4R3MQE3)
  1-(5-phospho-beta-D-ribosyl)-5-[(5-phospho-beta-D-ribosylamino)methylideneamino]imidazole-4-carboxamide = 5-[(5-phospho-1-deoxy-D-ribulos-1-ylimino)methylamino]-1-(5-phospho-beta-D-ribosyl)imidazole-4-carboxamide [RHEA:15469]
Step 5 of 9: imidazole glycerol-phosphate synthase (EC 4.3.2.10); glutaminase (EC 3.5.1.2). Genes: hisH (EDC35_101277, A0A4V2V276)
  5-[(5-phospho-1-deoxy-D-ribulos-1-ylimino)methylamino]-1-(5-phospho-beta-D-ribosyl)imidazole-4-carboxamide + L-glutamine = D-erythro-1-(imidazol-4-yl)glycerol 3-phosphate + 5-amino-1-(5-phospho-beta-D-ribosyl)imidazole-4-carboxamide + L-glutamate + H(+) [RHEA:24793]
  L-glutamine + H2O = L-glutamate + NH4(+) [RHEA:15889]
Step 6 of 9: imidazoleglycerol-phosphate dehydratase (EC 4.2.1.19). Genes: hisB (EDC35_1153, A0A4R3MUQ5)
  D-erythro-1-(imidazol-4-yl)glycerol 3-phosphate = 3-(imidazol-4-yl)-2-oxopropyl phosphate + H2O [RHEA:11040]
Step 7 of 9: histidinol-phosphate transaminase (EC 2.6.1.9). Genes: hisC (EDC35_109122, A0A4R3MSK3), hisC (EDC35_106171, A0A4R3MV94)
  L-histidinol phosphate + 2-oxoglutarate = 3-(imidazol-4-yl)-2-oxopropyl phosphate + L-glutamate [RHEA:23744]
Step 9 of 9: histidinol dehydrogenase (EC 1.1.1.23). Genes: hisD (EDC35_106172, A0A4R3MVN5)
  L-histidinol + 2 NAD(+) + H2O = L-histidine + 2 NADH + 3 H(+) [RHEA:20641]

Not placed at a step:
Other members. Genes: hisZ (EDC35_105285, A0A4R3MYW1)

Pathway: L-histidine biosynthesis (amino-acid biosynthesis) in Thiobaca trueperi.
